A KEGG organism pathway
Organism: Methanobacterium alkalithermotolerans (Prokaryotes > Archaea > Methanobacteriota > Methanobacterium)
Derived from the reference map by orthology, which does not show that the pathway is active here.

## Reaction sequence 1
1. Phosphoenolpyruvate + CO2 => Oxaloacetate. Orthophosphate + Oxaloacetate <=> H2O + Phosphoenolpyruvate + CO2 (R00345, EC 4.1.1.31). Catalysed by phosphoenolpyruvate carboxylase: HYG87_00890.
2. Oxaloacetate <=> (S)-Malate. (S)-Malate + NAD+ <=> Oxaloacetate + NADH + H+ (R00342, EC 1.1.1.37). Catalysed by malate dehydrogenase: HYG87_10120.

## Further reactions
  Pyruvate <=> Acetyl-CoA. 2 Reduced ferredoxin + Acetyl-CoA + CO2 + 2 H+ <=> 2 Oxidized ferredoxin + Pyruvate + CoA (R01196, EC 1.2.7.1, 1.2.7.11). Catalysed by pyruvate ferredoxin oxidoreductase alpha subunit: porA (HYG87_08050); pyruvate ferredoxin oxidoreductase beta subunit: HYG87_08045; pyruvate ferredoxin oxidoreductase delta subunit: HYG87_08055; pyruvate ferredoxin oxidoreductase gamma subunit: HYG87_08060; 2-oxoglutarate/2-oxoacid ferredoxin oxidoreductase subunit alpha: HYG87_00270, HYG87_04340; 2-oxoglutarate/2-oxoacid ferredoxin oxidoreductase subunit beta: HYG87_00275, HYG87_04335.
  Enzyme N6-(dihydrolipoyl)lysine <=> Enzyme N6-(lipoyl)lysine. Enzyme N6-(dihydrolipoyl)lysine + NAD+ <=> Enzyme N6-(lipoyl)lysine + NADH + H+ (R07618, EC 1.8.1.4). Catalysed by dihydrolipoyl dehydrogenase: HYG87_07625.
  Pyruvate <=> Phosphoenolpyruvate. ATP + Pyruvate + H2O <=> AMP + Phosphoenolpyruvate + Orthophosphate (R00199, EC 2.7.9.2). Catalysed by pyruvate, water dikinase: ppsA (HYG87_04780).
  Acetate <=> Acetyl adenylate. ATP + Acetate <=> Diphosphate + Acetyl adenylate (R00316, EC 6.2.1.1). Catalysed by acetyl-CoA synthetase: acs (HYG87_01070), HYG87_02755, acs (HYG87_07415), acs (HYG87_09960).
  Acetyl adenylate <=> Acetyl-CoA. Acetyl adenylate + CoA <=> AMP + Acetyl-CoA (R00236, EC 6.2.1.1). Catalysed by acetyl-CoA synthetase: acs, HYG87_02755.
  Acetyl-CoA => Acetoacetyl-CoA. 2 Acetyl-CoA <=> CoA + Acetoacetyl-CoA (R00238, EC 2.3.1.9). Catalysed by acetyl-CoA C-acetyltransferase: HYG87_03280.
  Acetyl-CoA => (R)-2-Hydroxybutane-1,2,4-tricarboxylate. Acetyl-CoA + H2O + 2-Oxoglutarate <=> (R)-2-Hydroxybutane-1,2,4-tricarboxylate + CoA (R00271, EC 2.3.3.14). Catalysed by methanogen homocitrate synthase: HYG87_07555.
  Pyruvate => Oxaloacetate. ATP + Pyruvate + HCO3- <=> ADP + Orthophosphate + Oxaloacetate (R00344, EC 6.4.1.1). Catalysed by pyruvate carboxylase subunit A: HYG87_09110; pyruvate carboxylase subunit B: oadA (HYG87_04720).
  Acetyl-CoA => alpha-Isopropylmalate. alpha-Isopropylmalate + CoA <=> Acetyl-CoA + 3-Methyl-2-oxobutanoic acid + H2O (R01213, EC 2.3.3.13). Catalysed by 2-isopropylmalate synthase: HYG87_06685.
  (S)-Malate <=> Fumarate. (S)-Malate <=> Fumarate + H2O (R01082, EC 4.2.1.2). Catalysed by fumarate hydratase subunit alpha: HYG87_03915, HYG87_08030; fumarate hydratase subunit beta: HYG87_04770, HYG87_09075; fumarate hydratase, class II: fumC (HYG87_08455).
  (R)-S-Lactoylglutathione => (R)-Lactate. (R)-S-Lactoylglutathione + H2O <=> Glutathione + (R)-Lactate (R01736, EC 3.1.2.6). Catalysed by hydroxyacylglutathione hydrolase: HYG87_04560.
  (S)-Lactaldehyde => (S)-Lactate. (S)-Lactaldehyde + NAD+ + H2O <=> (S)-Lactate + NADH + H+ (R01446, EC 1.2.1.22). Catalysed by lactaldehyde dehydrogenase: HYG87_03975.

This pathway is Pyruvate metabolism - Methanobacterium alkalithermotolerans.
KEGG pathway meme00620
Class: Metabolism > Carbohydrate metabolism

## Modules complete in this genome
  CAM (Crassulacean acid metabolism), dark (M00168)
  Pyruvate oxidation, pyruvate => acetyl-CoA (M00307)
